One subsystem of EMBL GEMs Corynebacterium oculi NML 130210, a genome-scale metabolic model of Corynebacterium oculi NML 130210: 8 reactions and 11 genes.
The model file names no subsystems; reactions are grouped by the subsystem or pathway that their identifiers have in BiGG, VMH, KEGG or MetaCyc, so a group may be only a fragment of its pathway.

reaction | equation | compartment | EC | gene rule | PMID
Alanyl aminopeptidase (cys-gly) | Cys-Gly + H2O => L-Cysteine + Glycine | cytosol | 3.4.13.18 | WP_055121396.1 or WP_055121549.1 | -
Sulfate adenyltransferase | ATP + GTP + H2O + Sulfate => Adenosine 5'-phosphosulfate + GDP + Phosphate + Diphosphate | cytosol | 2.7.7.4 | WP_055122279.1 or (WP_055123316.1 and WP_082422300.1) | -
Adenylyl-sulfate kinase | Adenosine 5'-phosphosulfate + ATP => ADP + H+ + 3'-Phosphoadenylyl sulfate | cytosol | 2.7.1.25 | WP_055123316.1 and WP_082422300.1 | -
Phosphoadenylyl-sulfate reductase (thioredoxin) | 3'-Phosphoadenylyl sulfate + Reduced thioredoxin => 2 H+ + Adenosine 3',5'-bisphosphate + Sulfite + Oxidized thioredoxin | cytosol | 1.8.4.8 | WP_055122615.1 or WP_055123318.1 | -
3',5'-bisphosphate nucleotidase | H2O + Adenosine 3',5'-bisphosphate => AMP + Phosphate | cytosol | 3.1.3.7 | WP_055122707.1 | -
Sulfite reductase  NADPH2 | 5 H+ + 3 NADPH + Sulfite => 3 H2O + Hydrogen sulfide + 3 NADP+ | cytosol | 1.8.1.2 | WP_055123328.1 | -
Cysteine synthase | O-Acetyl-L-serine + Hydrogen sulfide => Acetate + L-Cysteine + H+ | cytosol | 2.5.1.65 | WP_055123106.1 | -
Serine O-acetyltransferase | Acetyl-CoA + L-Serine <=> O-Acetyl-L-serine + CoA | cytosol | 2.3.1.30 | WP_055123107.1 | -

Subsystem: Cysteine Metabolism